D-alanine biosynthesis in Dokdonella immobilis

Class: Amino-acid biosynthesis. Proteins placed by automatic annotation (unreviewed entries).

Sub-pathway: D-alanine from L-alanine
Step 1 of 1: alanine racemase (EC 5.1.1.1). Genes: SAMN05216289_103203 (A0A1I4VZ91)
  L-alanine = D-alanine [RHEA:20249]
